A KEGG organism pathway
Organism: Methylomonas rapida (Prokaryotes > Bacteria > other Gammaproteobacteria > Methylomonas)
Projected from a reference pathway through KEGG orthologs, so not all of it need apply to this organism.
Only part of this genome's gene assignments is listed here.

Reaction sequence 1 (genes listed for only part of it):
1. L-Aspartate => Iminoaspartate. L-Aspartate + Oxygen <=> Iminoaspartate + Hydrogen peroxide (R00481, EC 1.4.3.16). Catalysed by L-aspartate oxidase: nadB (NM686_009110).
2. Iminoaspartate => Quinolinate. Quinolinate + 2 H2O + Orthophosphate <=> Iminoaspartate + Glycerone phosphate (R04292, EC 2.5.1.72). Catalysed by quinolinate synthase: nadA (NM686_004610).
3. Quinolinate => Nicotinate D-ribonucleotide. Nicotinate D-ribonucleotide + Diphosphate + CO2 <=> Quinolinate + 5-Phospho-alpha-D-ribose 1-diphosphate (R03348, EC 2.4.2.19). Catalysed by nicotinate-nucleotide pyrophosphorylase (carboxylating): nadC (NM686_002085).
4. Nicotinate D-ribonucleotide <=> Deamino-NAD+. ATP + Nicotinate D-ribonucleotide <=> Diphosphate + Deamino-NAD+ (R03005, EC 2.7.7.18). Catalysed by nicotinate-nucleotide adenylyltransferase: nadD (NM686_004885).
5. Deamino-NAD+ => NAD+. Reaction R00189 or R00257.

Further reactions:
* Nicotinate D-ribonucleotide => Nicotinate D-ribonucleoside. Nicotinate D-ribonucleotide + H2O <=> Nicotinate D-ribonucleoside + Orthophosphate (R03346, EC 3.1.3.5). Catalysed by 5'-nucleotidase: NM686_016215; 5'/3'-nucleotidase: surE (NM686_019630).
* Deamino-NAD+ => Nicotinate D-ribonucleotide. Deamino-NAD+ + H2O <=> AMP + Nicotinate D-ribonucleotide (R03004, EC 3.6.1.9). Catalysed by nucleoside triphosphate diphosphatase: mazG (NM686_015525).
* NAD+ => Nicotinamide D-ribonucleotide. NAD+ + H2O <=> AMP + Nicotinamide D-ribonucleotide (R00103, EC 3.6.1.9). Catalysed by nucleoside triphosphate diphosphatase: mazG.
* Nicotinamide D-ribonucleotide <=> NAD+. ATP + Nicotinamide D-ribonucleotide <=> Diphosphate + NAD+ (R00137, EC 2.7.7.18). Catalysed by nicotinate-nucleotide adenylyltransferase: nadD.
* NAD+ <=> NADP+. NADPH + NAD+ + H+ <=> NADP+ + NADH + H+ (R13176, EC 7.1.1.1). Catalysed by proton-translocating NAD(P)+ transhydrogenase subunit beta: pntB (NM686_009735).
* Nicotinamide D-ribonucleotide => Nicotinamide-beta-riboside. Nicotinamide D-ribonucleotide + H2O <=> Nicotinamide-beta-riboside + Orthophosphate (R02323, EC 3.1.3.5). Catalysed by 5'-nucleotidase: NM686_016215; 5'/3'-nucleotidase: surE.

This pathway is Nicotinate and nicotinamide metabolism - Methylomonas rapida.
KEGG pathway mrp00760
Class: Metabolism > Metabolism of cofactors and vitamins
